Proteasomal Pup-dependent pathway in Candidatus Entotheonella gemina

Class: Protein degradation. Proteins placed by automatic annotation (unreviewed entries).

Other members. Genes: ETSY2_15815 (W4M9R0)
